Caprolactam degradation - Sulfuritalea hydrogenivorans
KEGG pathway shd00930
Organism: Sulfuritalea hydrogenivorans (Prokaryotes > Bacteria > Betaproteobacteria > Sulfuritalea)
The steps and any description are KEGG's general ones. This genome's genes are matched to them by orthology.
Class: Metabolism > Xenobiotics biodegradation and metabolism

## Reactions
5-Carboxy-2-pentenoyl-CoA => (3S)-3-Hydroxyadipyl-CoA. 5-Carboxy-2-pentenoyl-CoA + H2O <=> (3S)-3-Hydroxyadipyl-CoA (R06942, EC 4.2.1.17). Catalysed by enoyl-CoA hydratase: SUTH_03028; 3-hydroxyacyl-CoA dehydrogenase / enoyl-CoA hydratase / 3-hydroxybutyryl-CoA epimerase: SUTH_00073, SUTH_00091.
(3S)-3-Hydroxyadipyl-CoA => 3-Oxoadipyl-CoA. (3S)-3-Hydroxyadipyl-CoA + NAD+ <=> 3-Oxoadipyl-CoA + NADH + H+ (R06941, EC 1.1.1.35). Catalysed by 3-hydroxyacyl-CoA dehydrogenase / enoyl-CoA hydratase / 3-hydroxybutyryl-CoA epimerase: SUTH_00073, SUTH_00091.
